Organism: Mangrovivirga cuniculi. Proteins placed by automatic annotation (unreviewed entries).

Sub-pathway: 1-deoxy-D-xylulose 5-phosphate from D-glyceraldehyde 3-phosphate and pyruvate
Step 1 of 1: 1-deoxy-D-xylulose-5-phosphate synthase (EC 2.2.1.7). Genes: dxs (DCC35_19255, A0A4D7KBD4)
  D-glyceraldehyde 3-phosphate + pyruvate + H(+) = 1-deoxy-D-xylulose 5-phosphate + CO2 [RHEA:12605]

Pathway: 1-deoxy-D-xylulose 5-phosphate biosynthesis (metabolic intermediate biosynthesis) in Mangrovivirga cuniculi.
